Solute transport > carrier-mediated transport > HKT potassium/sodium cation transporter
Arabidopsis thaliana, MapMan bin assignment (Mercator4 X4, Ensembl Plants 39)

Identifier: 24.2.20
Parent bin: Solute transport > carrier-mediated transport

Genes assigned to this bin (1):
- HKT1 (high-affinity K+ transporter 1)
